Organism: Vibrio rumoiensis 1S-45. Proteins placed by automatic annotation (unreviewed entries).

Sub-pathway: D-alanine from L-alanine
Step 1 of 1: alanine racemase (EC 5.1.1.1). Genes: A1QC_09565 (A0A1E5E1M9), A1QC_00210 (A0A1E5E6P0)
  L-alanine = D-alanine [RHEA:20249]

Pathway: D-alanine biosynthesis (amino-acid biosynthesis) in Vibrio rumoiensis 1S-45.
